Others in Lelliottia amnigena
Subsystem of Lelliottia_amnigena_S28_bc28_testmultiplegenomes (TheMEMOLab/SalmonMicrobialGenomeAtlas_SMGA), a genome-scale metabolic model of Lelliottia amnigena. It holds 4 reactions and 8 genes.

1. 2,3-dihydroxybenzoate adenylate synthase (DHBS), EC 2.7.7.58
   2,3-Dihydroxybenzoate + ATP + H+ => (2,3-Dihydroxybenzoyl)adenylate + Diphosphate  (cytosol)
   Genes: Lelliottia_amnigena_S28_bc28__testmultiplegenomes.RAST.CDS.1134

2. Malonate decarboxylase (MALDC)
   Malonate + H+ => Acetate + CO2  (cytosol)
   Genes: Lelliottia_amnigena_S28_bc28__testmultiplegenomes.RAST.CDS.2732 or Lelliottia_amnigena_S28_bc28__testmultiplegenomes.RAST.CDS.2729 or Lelliottia_amnigena_S28_bc28__testmultiplegenomes.RAST.CDS.2731 or Lelliottia_amnigena_S28_bc28__testmultiplegenomes.RAST.CDS.2733

3. NADPH protein-disulfide oxidoreductase (PRODTHLOX)
   NADP+ + Protein dithiol <=> H+ + NADPH + Protein disulfide  (cytosol)
   Genes: Lelliottia_amnigena_S28_bc28__testmultiplegenomes.RAST.CDS.1925 or Lelliottia_amnigena_S28_bc28__testmultiplegenomes.RAST.CDS.1924

4. Peptide-methionine thioredoxin-disulfide S-oxidoreductase (TRDOXOX)
   H2O + Peptide-L-methionine + Oxidized thioredoxin <=> Peptide-L-methionine (R)-S-oxide + Reduced thioredoxin  (cytosol)
   Genes: Lelliottia_amnigena_S28_bc28__testmultiplegenomes.RAST.CDS.538